Coenzyme metabolism > chlorophyll metabolism > chlorophyll biosynthesis > Mg-protoporphyrin IX monomethylester cyclase complex
Allium sativum, MapMan bin assignment (PLAZA 5.0)

Identifier: 7.13.1.3
Parent bin: Coenzyme metabolism > chlorophyll metabolism > chlorophyll biosynthesis
Child terms with annotated genes: Coenzyme metabolism > chlorophyll metabolism > chlorophyll biosynthesis > Mg-protoporphyrin IX monomethylester cyclase complex > catalytic component CRD1 (1); Coenzyme metabolism > chlorophyll metabolism > chlorophyll biosynthesis > Mg-protoporphyrin IX monomethylester cyclase complex > scaffolding component LCAA (1)

Coenzyme metabolism > chlorophyll metabolism > chlorophyll biosynthesis > Mg-protoporphyrin IX monomethylester cyclase complex > catalytic component CRD1 (1):
Asa4G04506

Coenzyme metabolism > chlorophyll metabolism > chlorophyll biosynthesis > Mg-protoporphyrin IX monomethylester cyclase complex > scaffolding component LCAA (1):
Asa1G03319
